inosine-5'-phosphate biosynthesis II

Organism: Malus domestica
Source: MdomesticaCyc enzyme list, placed on PMN pathways by enzyme name (computationally predicted pathway/genome database)

Identifier: PWY-6124
Synonyms: IMP biosynthesis II
Pathway class: Inosine-5'-phosphate Biosynthesis
Part of: superpathway of purine nucleotides de novo biosynthesis I
Linked pathways: 5-amino-1-(5-phospho-β-D-ribosyl)imidazole -> 5-Aminoimidazole Ribonucleotide Biosynthesis
Evidence in the reference record: computational

Summary (from the reference record of this pathway):
Summary from MetaCyc: De novo biosynthesis of purines starts with the synthesis of IMP, which can be converted to all other purines. In the bacterium Escherichia coli IMP is synthesized from 5-amino-1-(5-phospho-β-D-ribosyl)imidazole in 6 steps (see inosine-5'-phosphate biosynthesis I). In eukaryotes the pathway consists of only 5 steps. The difference is in the first two steps, which are replaced in eukaryotes with a single reaction. The first 3 steps of this pathway are catalyzed in the yeast Saccharomyces cerevisiae by individual enzymes, while the last two steps are catalyzed by a single multifunctional enzyme|. Saccharomyces cerevisiae possesses two isozymes of the multifunctional enzyme, encoded by the ADE16 and ADE17 genes. While these isozymes are indistinguishable with respect to activity, cellular location and subunit structure, they do differ in expression levels, and Ade17 is the major isozyme, accounting for approximately 90% activity[PMID 10877846, 9143321].

Reaction steps:
1. 5-amino-1-(5-phospho-β-D-ribosyl)imidazole + CO2 <=> 2 H+ + 5-amino-1-(5-phospho-D-ribosyl)imidazole-4-carboxylate (EC 4.1.1.21; AIRCARBOXY-RXN)
   enzyme: phosphoribosylaminoimidazole carboxylase, encoded by MD04G1227600, MD12G1244300
2. ATP + 5-amino-1-(5-phospho-D-ribosyl)imidazole-4-carboxylate + L-aspartate => H+ + ADP + phosphate + 5'-phosphoribosyl-4-(N-succinocarboxamide)-5-aminoimidazole (EC 6.3.2.6; SAICARSYN-RXN)
   enzyme: phosphoribosylaminoimidazole-succinocarboxamide synthase, encoded by MD15G1379800, MD00G1136500
3. 5'-phosphoribosyl-4-(N-succinocarboxamide)-5-aminoimidazole => fumarate + 5-amino-1-(5-phospho-D-ribosyl)imidazole-4-carboxamide (EC 4.3.2.2; AICARSYN-RXN)
   enzyme: 5'-phosphoribosyl-4-(N-succinocarboxamide)-5-aminoimidazole lyase, encoded by MD04G1043000, MD04G1043400
4. an N10-formyltetrahydrofolate + 5-amino-1-(5-phospho-D-ribosyl)imidazole-4-carboxamide => a tetrahydrofolate + 5-formamido-1-(5-phospho-D-ribosyl)-imidazole-4-carboxamide (EC 2.1.2.3; AICARTRANSFORM-RXN)
   enzyme: AICAR transformylase, encoded by MD12G1033700, MD12G1088800, MD12G1088900, MD12G1089100, MD14G1035300
5. 5-formamido-1-(5-phospho-D-ribosyl)-imidazole-4-carboxamide => IMP + H2O (EC 3.5.4.10; IMPCYCLOHYDROLASE-RXN)
   enzyme: IMP cyclohydrolase, encoded by MD12G1033700, MD12G1088800, MD12G1088900, MD12G1089100, MD14G1035300

Genes (11): MD04G1227600, MD12G1244300, MD15G1379800, MD00G1136500, MD04G1043000, MD04G1043400, MD12G1033700, MD12G1088800, MD12G1088900, MD12G1089100, MD14G1035300
